One subsystem of EMBL GEMs Mesorhizobium ciceri biovar biserrulae WSM1271, a genome-scale metabolic model of Mesorhizobium ciceri biovar biserrulae WSM1271: 3 reactions and 5 genes.
The model file names no subsystems; reactions are grouped by the subsystem or pathway that their identifiers have in BiGG, VMH, KEGG or MetaCyc, so a group may be only a fragment of its pathway.

- Betaine aldehyde + H2O + Nicotinamide adenine dinucleotide -> Glycine betaine + 2 H+ + Nicotinamide adenine dinucleotide - reduced in the cytosol. Betaine-aldehyde dehydrogenase (EC 1.2.1.8), encoded by YP_004134387.1 or YP_004134418.1 or YP_004144079.1.
- Hydrogen sulfide + L-Serine -> L-Cysteine + H2O in the cytosol. L-cysteine (EC 4.2.1.22), encoded by YP_004140058.1.
- Glycine + H+ + Lipoylprotein -> CO2 + S Aminomethyldihydrolipoylprotein in the cytosol. Glycine-cleavage complex (EC 1.4.4.2), encoded by YP_004143341.1.

Genes: YP_004134387.1, YP_004134418.1, YP_004144079.1, YP_004140058.1, YP_004143341.1

Subsystem: Glycine, serine and threonine metabolism